Organism: Cereibacter changlensis JA139. Proteins placed by automatic annotation (unreviewed entries).

Sub-pathway: 3-deoxy-D-manno-octulosonate from D-ribulose 5-phosphate
Step 2 of 3: 3-deoxy-8-phosphooctulonate synthase (EC 2.5.1.55). Genes: kdsA (C5F48_02470, A0A2T4JZJ4)
  D-arabinose 5-phosphate + phosphoenolpyruvate + H2O = 3-deoxy-alpha-D-manno-2-octulosonate-8-phosphate + phosphate [RHEA:14053]

Pathway: 3-deoxy-D-manno-octulosonate biosynthesis (carbohydrate biosynthesis) in Cereibacter changlensis JA139.
